CMP-3-deoxy-D-manno-octulosonate biosynthesis in Thiothrix nivea DSM 5205

Class: Nucleotide-sugar biosynthesis. Proteins placed by automatic annotation (unreviewed entries).

Sub-pathway: CMP-3-deoxy-D-manno-octulosonate from 3-deoxy-D-manno-octulosonate and CTP
Step 1 of 1: 3-deoxy-manno-octulosonate cytidylyltransferase (EC 2.7.7.38). Genes: kdsB (Thini_3689, A0A656HIJ0)
  3-deoxy-alpha-D-manno-oct-2-ulosonate + CTP = CMP-3-deoxy-beta-D-manno-octulosonate + diphosphate [RHEA:23448]
